Ligilactobacillus salivarius H1
===============================

Carbohydrate-active enzymes of this genome, by CAZy family (locus or protein name [GenBank protein]).
Taxonomy ID: 1624
Lineage: cellular organisms; Bacteria; Bacillati; Bacillota; Bacilli; Lactobacillales; Lactobacillaceae; Ligilactobacillus
Glycoside Hydrolases (GH) in 21 proteins; GlycosylTransferases (GT) in 42 proteins; Carbohydrate Esterases (CE) in 1 proteins; Carbohydrate-Binding Modules (CBM) in 10 proteins

GH2 (1): NYZ94_04445 [UXI85159.1]
GH3 (1): NYZ94_12135 [UXI84690.1]
GH13 (2): NYZ94_11825 (TreC) [UXI84631.1]; NYZ94_10660 [UXI84419.1]
GH25 (4): NYZ94_05120 [UXI85273.1]; NYZ94_06385 [UXI85496.1]; NYZ94_08415 [UXI84005.1]; NYZ94_05480 [UXI85343.1]
GH32 (1): NYZ94_03175 [UXI84931.1]
GH36 (2): NYZ94_09225 [UXI84158.1]; NYZ94_04480 [UXI85166.1]
GH65 (1): NYZ94_10605 [UXI84410.1]
GH73 (2): NYZ94_11875 [UXI84641.1]; NYZ94_10780 [UXI84441.1]
GHnc (4): NYZ94_08470 [UXI84016.1]; NYZ94_06335 [UXI85486.1]; NYZ94_05445 [UXI85336.1]; NYZ94_05085 [UXI85266.1]
GT2 (13): NYZ94_03205 [UXI84937.1]; NYZ94_03065 [UXI84912.1]; NYZ94_03635 [UXI85019.1]; NYZ94_02740 [UXI84856.1]; NYZ94_03070 (fragment) [UXI84913.1]; NYZ94_03025 [UXI84904.1]; NYZ94_03015 [UXI84902.1]; NYZ94_12160 [UXI84695.1]; NYZ94_12100 [UXI84683.1]; NYZ94_03080 [UXI84915.1]; NYZ94_03020 [UXI84903.1]; NYZ94_03030 [UXI84905.1]; NYZ94_07345 [UXI85679.1]
GT2+GT8 (1): NYZ94_03050 [UXI84909.1]
GT4 (7): NYZ94_12095 [UXI84682.1]; NYZ94_04515 [UXI85173.1]; NYZ94_12080 [UXI84679.1]; NYZ94_11885 (WaaB) [UXI84643.1]; NYZ94_04520 [UXI85174.1]; NYZ94_12105 [UXI84684.1]; NYZ94_03010 (GtfA) [UXI84901.1]
GT5 (1): NYZ94_10670 (GlgA) [UXI84421.1]
GT8 (2): NYZ94_03095 [UXI84918.1]; NYZ94_03035 (GtfB) [UXI84906.1]
GT14 (1): NYZ94_12030 [UXI84669.1]
GT26 (1): NYZ94_10465 [UXI84393.1]
GT28 (1): NYZ94_09395 (MurG) [UXI84190.1]
GT32 (1): NYZ94_07340 [UXI85678.1]
GT35 (1): NYZ94_10665 [UXI84420.1]
GT51 (2): NYZ94_08945 [UXI84106.1]; NYZ94_05865 [UXI85396.1]
GT111 (2): NYZ94_12165 [UXI84696.1]; NYZ94_11895 [UXI84645.1]
GT113 (3): NYZ94_03045 [UXI84908.1]; NYZ94_07335 [UXI85677.1]; NYZ94_03040 [UXI84907.1]
GT119 (2): NYZ94_07115 [UXI85635.1]; NYZ94_06855 [UXI85584.1]
GT125 (2): NYZ94_11890 [UXI84644.1]; NYZ94_03605 [UXI85013.1]
GTnc (1): NYZ94_12090 [UXI84681.1]
CE9 (1): NYZ94_11600 (NagA) [UXI84590.1]
CBM34+GH13 (2): NYZ94_03185 [UXI84933.1]; NYZ94_10690 [UXI84425.1]
CBM48+GH13 (1): NYZ94_10685 (GlgB) [UXI84424.1]
CBM50 (6): NYZ94_11190 [UXI84510.1]; NYZ94_08810 [UXI84083.1]; NYZ94_10535 [UXI85818.1]; NYZ94_09305 [UXI84173.1]; NYZ94_09315 [UXI84175.1]; NYZ94_04435 [UXI85157.1]
CBM50+CBM50+CBM50 (1): NYZ94_03305 [UXI84956.1]